Organism: Achromobacter pestifer. Proteins placed by automatic annotation (unreviewed entries).

Sub-pathway: 2-amino-4-hydroxy-6-hydroxymethyl-7,8-dihydropteridine diphosphate from 7,8-dihydroneopterin triphosphate
Step 3 of 4: dihydroneopterin aldolase (EC 4.1.2.25). Genes: folB (LMG3431_03255, A0A6S6Z446), folB (FOC84_11060, A0A7D4E4B7)
  7,8-dihydroneopterin = 6-hydroxymethyl-7,8-dihydropterin + glycolaldehyde [RHEA:10540]

Sub-pathway: 7,8-dihydrofolate from 2-amino-4-hydroxy-6-hydroxymethyl-7,8-dihydropteridine diphosphate and 4-aminobenzoate
Step 1 of 2: dihydropteroate synthase (EC 2.5.1.15). Genes: folP (FOC84_21065, A0A7D4E838)
  (7,8-dihydropterin-6-yl)methyl diphosphate + 4-aminobenzoate = 7,8-dihydropteroate + diphosphate [RHEA:19949]
Step 2 of 2: tetrahydrofolate synthase (EC 6.3.2.17); dihydrofolate synthase (EC 6.3.2.12). Genes: folC (FOC84_31835, A0A7D4ID36)
  (6S)-5,6,7,8-tetrahydrofolyl-(gamma-L-Glu)(n) + L-glutamate + ATP = (6S)-5,6,7,8-tetrahydrofolyl-(gamma-L-Glu)(n+1) + ADP + phosphate + H(+) [RHEA:10580]
  7,8-dihydropteroate + L-glutamate + ATP = 7,8-dihydrofolate + ADP + phosphate + H(+) [RHEA:23584]
  10-formyltetrahydrofolyl-(gamma-L-Glu)(n) + L-glutamate + ATP = 10-formyltetrahydrofolyl-(gamma-L-Glu)(n+1) + ADP + phosphate + H(+) [RHEA:51904]
  (6R)-5,10-methylenetetrahydrofolyl-(gamma-L-Glu)(n) + L-glutamate + ATP = (6R)-5,10-methylenetetrahydrofolyl-(gamma-L-Glu)(n+1) + ADP + phosphate + H(+) [RHEA:51912]
Step 2 of 2: tetrahydrofolate synthase (EC 6.3.2.17); dihydrofolate synthase (EC 6.3.2.12). Genes: folC (LMG3431_01103, A0A6S6Z5C7)
  (6S)-5,6,7,8-tetrahydrofolyl-(gamma-L-Glu)(n) + L-glutamate + ATP = (6S)-5,6,7,8-tetrahydrofolyl-(gamma-L-Glu)(n+1) + ADP + phosphate + H(+) [RHEA:10580]
  7,8-dihydropteroate + L-glutamate + ATP = 7,8-dihydrofolate + ADP + phosphate + H(+) [RHEA:23584]
  (6R)-5,10-methylenetetrahydrofolyl-(gamma-L-Glu)(n) + L-glutamate + ATP = (6R)-5,10-methylenetetrahydrofolyl-(gamma-L-Glu)(n+1) + ADP + phosphate + H(+) [RHEA:51912]
  10-formyltetrahydrofolyl-(gamma-L-Glu)(n) + L-glutamate + ATP = 10-formyltetrahydrofolyl-(gamma-L-Glu)(n+1) + ADP + phosphate + H(+) [RHEA:51904]

Sub-pathway: 5,6,7,8-tetrahydrofolate from 7,8-dihydrofolate
Step 1 of 1: dihydrofolate reductase (EC 1.5.1.3). Genes: dhfrIII (LMG3431_02831, A0A6S6YX44), FOC84_17680 (A0A7D4DY76)
  (6S)-5,6,7,8-tetrahydrofolate + NADP(+) = 7,8-dihydrofolate + NADPH + H(+) [RHEA:15009]

Not placed at a step:
Other members. Genes: folK (LMG3431_05801, A0A6S7AXG2), FOC84_07860 (A0A7D4E027)

Pathway: tetrahydrofolate biosynthesis (cofactor biosynthesis) in Achromobacter pestifer.
